Cell wall organisation > hemicellulose > arabinogalactan > modification > beta-1,3-galactosidase (GH43)
Capsicum annuum, MapMan bin assignment (PLAZA 5.0)

Identifier: 21.2.5.2.1
Parent bin: Cell wall organisation > hemicellulose > arabinogalactan > modification

Genes assigned to this bin (3):
- CAN.G1075.38
- CAN.G278.15
- CAN.G322.85
